pyruvate fermentation to (R)-acetoin II in Candidatus Alloclostridium intestinigallinarum
Subsystem of Alloclostridium_intestinigallinarum_corn_gapFilled_adapted (ParkinsonLab/Chicken_microbiome), a genome-scale metabolic model of Candidatus Alloclostridium intestinigallinarum. It holds 7 reactions and 1 gene.

1. pyruvate:pyruvate acetaldehydetransferase (decarboxylating) (rxn00003_c0), EC 2.2.1.6, 4.1.3.18
   2 Pyruvate + H+ → CO2 + ALCTT  (cytosol)
   Genes: k141_1447_3137_1536

2. 2-Acetolactate pyruvate-lyase (carboxylating) (rxn02185_c0), EC 2.2.1.6, 4.1.3.18
   ALCTT + TPP ⇌ Pyruvate + 2-Hydroxyethyl-ThPP  (cytosol)
   Genes: k141_1447_3137_1536

3. pyruvate:thiamin diphosphate acetaldehydetransferase (decarboxylating) (rxn00011_c0), EC 2.2.1.6, 4.1.3.18
   Pyruvate + H+ + TPP → CO2 + 2-Hydroxyethyl-ThPP  (cytosol)
   Genes: k141_1447_3137_1536

4. (S)-2-Aceto-2-hydroxybutanoate pyruvate-lyase (carboxylating) (rxn03194_c0), EC 2.2.1.6, 4.1.3.18
   2-Hydroxyethyl-ThPP + 2-Oxobutyrate ⇌ TPP + 2-Aceto-2-hydroxybutanoate  (cytosol)
   Genes: k141_1447_3137_1536

5. (S)-2-Acetolactate pyruvate-lyase (carboxylating) (rxn15491_c0), EC 2.2.1.6, 4.1.3.18
   TPP + (2S)-2-hydroxy-2-methyl-3-oxobutanoate ⇌ Pyruvate + 2-Hydroxyethyl-ThPP  (cytosol)
   Genes: k141_1447_3137_1536

6. pyruvate:2-oxobutanoate acetaldehydetransferase (decarboxylating) (rxn08043_c0), EC 2.2.1.6, 4.1.3.18
   Pyruvate + H+ + 2-Oxobutyrate → CO2 + 2-Aceto-2-hydroxybutanoate  (cytosol)
   Genes: k141_1447_3137_1536

7. pyruvate:pyruvate acetaldehydetransferase (decarboxylating) (rxn15021_c0), EC 2.2.1.6, 4.1.3.18
   2 Pyruvate + H+ → CO2 + (2S)-2-hydroxy-2-methyl-3-oxobutanoate  (cytosol)
   Genes: k141_1447_3137_1536